2817478.3 (emmamglass/ProbioticsAndWomensHealth): Citrate cycle (TCA cycle)
Organism: Bacillus hominis
13 reactions and 20 genes.
The model file names no subsystems; reactions are grouped by the subsystem or pathway that their identifiers have in BiGG, VMH, KEGG or MetaCyc, so a group may be only a fragment of its pathway.
Gene identifiers with a prefix, such as bwe:BcerKBAB4_4346, appear to be sequence matches in KEGG and can belong to other species.

1. Complex_II, EC 1.3.5.1
   Succinate + Q <=> Fumarate + QH2  (cytosol)
   Genes: bwe:BcerKBAB4_4346 or bcr:BCAH187_A0764 or caba:SBC2_75270 or bwe:BcerKBAB4_4344 or law:LACWKB8_0528 or bww:bwei_0380

2. Fumarate Hydratase, EC 4.2.1.2
   L-Malate <=> H2O + Fumarate  (cytosol)
   Genes: bwe:BcerKBAB4_1636 or btm:MC28_5148

3. Pyruvic Carboxylase, EC 6.4.1.1
   ATP + Pyruvate + H2CO3 => ADP + Phosphate + Oxaloacetate + H+  (cytosol)
   Genes: bmyo:BG05_2078

4. Citrate Synthase, EC 2.3.3.1, 2.3.3.16, 2.3.3.3
   H2O + Acetyl-CoA + Oxaloacetate => CoA + H+ + Citrate  (cytosol)
   Genes: bwd:CT694_12400 or btro:FJR70_07945 or bcg:BCG9842_B0534

5. Aconitate Hydratase, EC 4.2.1.3, 4.2.1.4
   Citrate <=> H2O + cis-Aconitate  (cytosol)
   Genes: bwe:BcerKBAB4_3302 or bmyo:BG05_2415

6. Aconitate Hydratase, Cytoplasmic, Putative / Citrate Hydro-Lyase/Aconitase, Putative, EC 4.2.1.3
   cis-Aconitate + H2O <=> Isocitrate  (cytosol)
   Genes: bwe:BcerKBAB4_3302 or bmyo:BG05_2415

7. Isocitrate:Nadp+ Oxidoreductase, EC 1.1.1.42
   Isocitrate + NADP <=> NADPH + H+ + Oxalosuccinate  (cytosol)
   Genes: bwe:BcerKBAB4_4423

8. IDH (ambiguous), EC 1.1.1.42, 4.1.1.-
   Oxalosuccinate + H+ => CO2 + 2-Oxoglutarate  (cytosol)
   Genes: bwe:BcerKBAB4_4423

9. 2-Oxoglutarate Dehydrogenase E1 Component, Putative / Oxoglutarate Decarboxylase, Putative / Alpha-Ketoglutaric Dehydrogenase, Putative, EC 1.2.4.2
   2-Oxoglutarate + TPP + H+ => 3-Carboxy-1-hydroxypropyl-ThPP + CO2  (cytosol)
   Genes: bmyo:BG05_4638

10. 2-oxoglutarate dehydrogenase E1 component, putative / oxoglutarate decarboxylase, putative / alpha-ketoglutaric dehydrogenase, putative, EC 1.2.4.2
   3-Carboxy-1-hydroxypropyl-ThPP + Enzyme N6-(lipoyl)lysine <=> TPP + S-Succinyldihydrolipoamide-E  (cytosol)
   Genes: bmyo:BG05_4638

11. 2-oxoacid dehydrogenase family protein, EC 2.3.1.61
   Succinyl-CoA + Dihydrolipoamide-E <=> S-Succinyldihydrolipoamide-E + CoA  (cytosol)
   Genes: bwe:BcerKBAB4_1165

12. Malate Dehydrogenase (Nad), EC 1.1.1.299, 1.1.1.37
   NAD + L-Malate <=> NADH + Oxaloacetate + H+  (cytosol)
   Genes: ban:BA_4837

13. Succinate Thiokinase, EC 6.2.1.5
   ATP + CoA + Succinate <=> ADP + Phosphate + Succinyl-CoA  (cytosol)
   Genes: bwe:BcerKBAB4_3659 or bwe:BcerKBAB4_3658